Pyruvate metabolism - Daphnia carinata
KEGG pathway dcar00620
Organism: Daphnia carinata (Eukaryotes > Animals > other Arthropods > Crustaceans)
Genes are placed on KEGG's reference pathway by orthology. The organism may not use every step.
Only part of this genome's gene assignments is listed here.
Class: Metabolism > Carbohydrate metabolism

## Reactions
* Enzyme N6-(dihydrolipoyl)lysine <=> Enzyme N6-(lipoyl)lysine. Enzyme N6-(dihydrolipoyl)lysine + NAD+ <=> Enzyme N6-(lipoyl)lysine + NADH + H+ (R07618, EC 1.8.1.4). Catalysed by dihydrolipoyl dehydrogenase: 130694912.
* Phosphoenolpyruvate => Pyruvate. ATP + Pyruvate <=> ADP + Phosphoenolpyruvate (R00200, EC 2.7.1.40). Catalysed by pyruvate kinase: 130692149.
* Pyruvate => Oxaloacetate. ATP + Pyruvate + HCO3- <=> ADP + Orthophosphate + Oxaloacetate (R00344, EC 6.4.1.1). Catalysed by pyruvate carboxylase: PCB (130703355).
* Phosphoenolpyruvate => Pyruvate. Nucleoside triphosphate + Pyruvate <=> NDP + Phosphoenolpyruvate (R02320, EC 2.7.1.40). Catalysed by pyruvate kinase: 130692149.
* (S)-Malate <=> Fumarate. (S)-Malate <=> Fumarate + H2O (R01082, EC 4.2.1.2). Catalysed by fumarate hydratase, class II: 130697540.
* Acetaldehyde <=> Acetate. Acetaldehyde + NAD+ + H2O <=> Acetate + NADH + H+ (R00710, EC 1.2.1.3). Catalysed by aldehyde dehydrogenase family 9 member A1: 130703588.
* (R)-Lactaldehyde <=> Methylglyoxal. (R)-Lactaldehyde + NAD+ <=> Methylglyoxal + NADH + H+ (R02527, EC 1.1.1.79). Catalysed by glyoxylate/hydroxypyruvate reductase: 130702411.
